Heme O biosynthesis in Bradyrhizobium nitroreducens

Class: Porphyrin-containing compound metabolism. Proteins placed by automatic annotation (unreviewed entries).

Sub-pathway: heme O from protoheme
Step 1 of 1: heme o synthase (EC 2.5.1.141). Genes: ctaB (TSA1_20170, A0A2M6UE07)
  heme b + (2E,6E)-farnesyl diphosphate + H2O = Fe(II)-heme o + diphosphate [RHEA:28070]
